A KEGG organism pathway
Organism: Polistes canadensis (Eukaryotes > Animals > Insects > Hymenoptera)
Projected from a reference pathway through KEGG orthologs, so not all of it need apply to this organism.

[Genes]
* 106791598: dystroglycan 1 [K06265]
* Lamp1 (106790760): lysosomal-associated membrane protein 1/2 [K06528]
* zip (106788243): myosin heavy chain 9/10/11/14 [K10352]

Name of this pathway: Virion - Lassa virus and SFTS virus - Polistes canadensis
KEGG pathway pcf03273
Class: Genetic Information Processing > Information processing in viruses
